RNA biosynthesis > RNA polymerase I-dependent transcription > TFIf basal transcription factor heterodimer > small subunit
Coffea canephora, MapMan bin assignment (PLAZA 5.0)

Identifier: 15.2.5.1
Parent bin: RNA biosynthesis > RNA polymerase I-dependent transcription > TFIf basal transcription factor heterodimer

Genes assigned to this bin (2):
- Cc04_g15860
- Cc04_g15880
